Hydrogen sulfide biosynthesis in Oleomonas cavernae

Class: Sulfur metabolism. Proteins placed by automatic annotation (unreviewed entries).

Sub-pathway: sulfite from sulfate
Step 1 of 3: sulfate adenylyltransferase (EC 2.7.7.4). Genes: cysD (D3874_09780, A0A418WB80)
  sulfate + ATP + H(+) = adenosine 5'-phosphosulfate + diphosphate [RHEA:18133]
Step 1 of 3: sulfate adenylyltransferase (EC 2.7.7.4); adenylyl-sulfate kinase (EC 2.7.1.25). Genes: cysN (D3874_09775, A0A418WB59)
  sulfate + ATP + H(+) = adenosine 5'-phosphosulfate + diphosphate [RHEA:18133]
  adenosine 5'-phosphosulfate + ATP = 3'-phosphoadenylyl sulfate + ADP + H(+) [RHEA:24152]
